Alpha-ribazole biosynthesis in Nocardiopsis alborubida

Class: Nucleoside biosynthesis. Proteins placed by automatic annotation (unreviewed entries).

Sub-pathway: alpha-ribazole from 5,6-dimethylbenzimidazole
Step 1 of 2: nicotinate-nucleotide--dimethylbenzimidazole phosphoribosyltransferase (EC 2.4.2.21). Genes: cobT (HGB44_28395, A0A7X6RTR1)
  5,6-dimethylbenzimidazole + nicotinate beta-D-ribonucleotide = alpha-ribazole 5'-phosphate + nicotinate + H(+) [RHEA:11196]
